MapMan bin: Phytohormone action > signalling peptides > CRP (cysteine-rich-peptide) category > EC1-peptide activity
Species: Zea mays
Database: MapMan bin assignment (MapMan store resource 537)
Identifier: 11.10.2.5
Parent bin: Phytohormone action > signalling peptides > CRP (cysteine-rich-peptide) category
Child terms with annotated genes: Phytohormone action > signalling peptides > CRP (cysteine-rich-peptide) category > EC1-peptide activity > EC1-precursor polypeptide (2)

Phytohormone action > signalling peptides > CRP (cysteine-rich-peptide) category > EC1-peptide activity > EC1-precursor polypeptide (2):
- LOC100272975 (Egg cell-secreted protein 1.4)
- LOC103639259 (egg cell-secreted protein 1.3)
